Organism: Marine Group I thaumarchaeote SCGC AAA799-N04. Proteins placed by automatic annotation (unreviewed entries).

Member: pyridoxal 5'-phosphate synthase (glutamine hydrolyzing) (EC 4.3.3.6); glutaminase (EC 3.5.1.2). Genes: pdxT (AAA799N04_00673, A0A081RNR6)
  aldehydo-D-ribose 5-phosphate + D-glyceraldehyde 3-phosphate + L-glutamine = pyridoxal 5'-phosphate + L-glutamate + phosphate + 3 H2O + H(+) [RHEA:31507]
  L-glutamine + H2O = L-glutamate + NH4(+) [RHEA:15889]

Pathway: pyridoxal 5'-phosphate biosynthesis (cofactor biosynthesis) in Marine Group I thaumarchaeote SCGC AAA799-N04.
